Urate degradation in Actinokineospora alba

Class: Purine metabolism. Proteins placed by automatic annotation (unreviewed entries).

Sub-pathway: (S)-allantoin from urate
Step 1 of 3: factor independent urate hydroxylase (EC 1.7.3.3). Genes: SAMN05192558_101621 (A0A1H0G1S6), SAMN05192558_110243 (A0A1H0TX94)
  urate + O2 + H2O = 5-hydroxyisourate + H2O2 [RHEA:21368]

Not placed at a step:
Other members. Genes: SAMN05192558_101626 (A0A1H0G212)
